One subsystem of AGORA2 Bacteroides uniformis ERR2221138, a genome-scale metabolic model of Bacteroides uniformis ERR2221138, version 2.01: 22 reactions and 32 genes.

1. Alpha-Amylase, Extracellular (Glygn2 -> Glygn4), periplasmatic
   glycogen, structure 2 (glycogenin-1,6-{7[1,4-Glc], 4[1,4-Glc]}) + 8 H2O -> 8 D-glucose + glycogen, structure 4 (glycogenin-1,6-{2[1,4-Glc], [1,4-Glc]})  (periplasm)

2. Oligo-1, 6-Glucosidase (Glygn4 -> Glygn5), Extracellular, periplasmatic
   glycogen, structure 4 (glycogenin-1,6-{2[1,4-Glc], [1,4-Glc]}) + H2O -> D-glucose + glycogen, structure 5 (glycogenin-2[1,4-Glc])  (periplasm)

3. Glucoamylase, Extracellular (Glygn5 -> Malt), periplasmatic
   glycogen, structure 5 (glycogenin-2[1,4-Glc]) + H2O -> Tyr-194 of apo-glycogenin protein (primer for glycogen synthesis) + Maltose  (periplasm)

4. Amylopectin hydrolysis, periplasmatic
   Amylopectin, 900 repeat units + 299 H2O -> 300 maltotriose  (periplasm)

5. 1,4-beta-D-Glucan glucohydrolase, EC 3.2.1.21
   cellobiose + H2O -> 2 D-glucose  (cytosol)
   Genes: ERR2221138.contigs.RAST.CDS.3263 or ERR2221138.contigs.RAST.CDS.2608 or ERR2221138.contigs.RAST.CDS.2423 or ERR2221138.contigs.RAST.CDS.2428 or ERR2221138.contigs.RAST.CDS.1793 or ERR2221138.contigs.RAST.CDS.3816 or ERR2221138.contigs.RAST.CDS.4110 or ERR2221138.contigs.RAST.CDS.1132 or ERR2221138.contigs.RAST.CDS.2195 or ERR2221138.contigs.RAST.CDS.4100 or ERR2221138.contigs.RAST.CDS.1043 or ERR2221138.contigs.RAST.CDS.3903 or ERR2221138.contigs.RAST.CDS.4111 or ERR2221138.contigs.RAST.CDS.2424 or ERR2221138.contigs.RAST.CDS.2390 or ERR2221138.contigs.RAST.CDS.2547
   MetaNetX MNXR6106

6. beta-glucosidase (methyl-alpha-D-glucoside), EC 3.2.1.21
   H2O + alpha-Methyl-D-glucoside <-> D-glucose + methanol  (cytosol)
   Genes: ERR2221138.contigs.RAST.CDS.1793 or ERR2221138.contigs.RAST.CDS.3816 or ERR2221138.contigs.RAST.CDS.3263 or ERR2221138.contigs.RAST.CDS.2608 or ERR2221138.contigs.RAST.CDS.2423 or ERR2221138.contigs.RAST.CDS.2428 or ERR2221138.contigs.RAST.CDS.2390 or ERR2221138.contigs.RAST.CDS.2424 or ERR2221138.contigs.RAST.CDS.2547 or ERR2221138.contigs.RAST.CDS.1132 or ERR2221138.contigs.RAST.CDS.2195 or ERR2221138.contigs.RAST.CDS.4100 or ERR2221138.contigs.RAST.CDS.1043 or ERR2221138.contigs.RAST.CDS.4110 or ERR2221138.contigs.RAST.CDS.4111 or ERR2221138.contigs.RAST.CDS.3903
   MetaNetX MNXR94312

7. beta-glucosidase, EC 3.2.1.21
   H2O + beta-Methylglucoside <-> D-glucose + methanol  (cytosol)
   Genes: ERR2221138.contigs.RAST.CDS.2423 or ERR2221138.contigs.RAST.CDS.2608 or ERR2221138.contigs.RAST.CDS.3263 or ERR2221138.contigs.RAST.CDS.2428 or ERR2221138.contigs.RAST.CDS.1793 or ERR2221138.contigs.RAST.CDS.3816 or ERR2221138.contigs.RAST.CDS.2195 or ERR2221138.contigs.RAST.CDS.1132 or ERR2221138.contigs.RAST.CDS.4100 or ERR2221138.contigs.RAST.CDS.1043 or ERR2221138.contigs.RAST.CDS.4110 or ERR2221138.contigs.RAST.CDS.4111 or ERR2221138.contigs.RAST.CDS.3903 or ERR2221138.contigs.RAST.CDS.2390 or ERR2221138.contigs.RAST.CDS.2424 or ERR2221138.contigs.RAST.CDS.2547
   MetaNetX MNXR94313

8. Maltose phosphorylase, EC 2.4.1.8
   Maltose + phosphate <-> beta D-Glucose 1-phosphate + D-glucose  (cytosol)
   Genes: ERR2221138.contigs.RAST.CDS.823 and ERR2221138.contigs.RAST.CDS.823
   MetaNetX MNXR93724

9. alpha,alpha-Trehalose:orthophosphate beta-D-glucosyltransferase, EC 2.4.1.64
   phosphate + Trehalose <-> beta D-Glucose 1-phosphate + D-glucose  (cytosol)
   Genes: ERR2221138.contigs.RAST.CDS.823 and ERR2221138.contigs.RAST.CDS.823
   MetaNetX MNXR93767

10. beta-fructofuranosidase, EC 3.2.1.26
   H2O + Sucrose 6-phosphate -> D-Fructose + D-Glucose 6-phosphate  (cytosol)
   Genes: ERR2221138.contigs.RAST.CDS.786 or ERR2221138.contigs.RAST.CDS.787
   MetaNetX MNXR82862

11. alpha,alpha-trehalose-phosphate synthase (UDP-forming), EC 2.4.1.15
   D-Glucose 6-phosphate + UDPglucose -> H+ + alpha,alpha-Trehalose 6-phosphate + UDP  (cytosol)
   Genes: ERR2221138.contigs.RAST.CDS.3039
   MetaNetX MNXR69996

12. trehalose-phosphatase, EC 3.1.3.12
   H2O + alpha,alpha-Trehalose 6-phosphate -> phosphate + Trehalose  (cytosol)
   Genes: ERR2221138.contigs.RAST.CDS.3039
   MetaNetX MNXR5121

13. Alpha, Alpha-Trehalase, EC 3.2.1.28
   H2O + Trehalose -> 2 D-glucose  (cytosol)
   Genes: (ERR2221138.contigs.RAST.CDS.4072 or ERR2221138.contigs.RAST.CDS.3324) or ERR2221138.contigs.RAST.CDS.4072
   KEGG R06103; MetaNetX MNXR95163

14. glycogen phosphorylase
   Glycogen + phosphate -> D-Glucose 1-phosphate  (cytosol)
   Genes: ERR2221138.contigs.RAST.CDS.289
   MetaNetX MNXR93939

15. Maltodextrin Glucosidase (Maltotriose), EC 3.2.1.20
   H2O + maltotriose -> D-glucose + Maltose  (cytosol)
   MetaNetX MNXR101619

16. Amylomaltase (maltotriose), EC 2.4.1.25
   Maltose + maltotriose -> D-glucose + Maltotetraose  (cytosol)
   Genes: ERR2221138.contigs.RAST.CDS.3454
   MetaNetX MNXR94163

17. Amylomaltase (maltotetraose), EC 2.4.1.25
   Maltose + Maltotetraose -> D-glucose + maltopentaose  (cytosol)
   Genes: ERR2221138.contigs.RAST.CDS.3454
   MetaNetX MNXR94164

18. Amylomaltase (maltopentaose), EC 2.4.1.25
   Maltose + maltopentaose -> D-glucose + Maltohexaose  (cytosol)
   Genes: ERR2221138.contigs.RAST.CDS.3454
   MetaNetX MNXR94165

19. Amylomaltase (maltohexaose), EC 2.4.1.25
   Maltose + Maltohexaose -> D-glucose + maltoheptaose  (cytosol)
   Genes: ERR2221138.contigs.RAST.CDS.3454
   MetaNetX MNXR94166

20. Alpha-Glucosidase, EC 3.2.1.20
   H2O + Maltose -> 2 D-glucose  (cytosol)
   Genes: ERR2221138.contigs.RAST.CDS.2646 or ERR2221138.contigs.RAST.CDS.3828 or ERR2221138.contigs.RAST.CDS.2057 or ERR2221138.contigs.RAST.CDS.3811 or ERR2221138.contigs.RAST.CDS.2620 or ERR2221138.contigs.RAST.CDS.3267 or ERR2221138.contigs.RAST.CDS.2215
   KEGG R00028; MetaNetX MNXR101350

21. maltose O-acetyltransferase, EC 2.3.1.79
   Acetyl-CoA + Maltose <-> Acetyl-maltose + CoA  (cytosol)
   Genes: ERR2221138.contigs.RAST.CDS.3214
   MetaNetX MNXR3392

22. pullulane hydrolysis by alpha-1,6 pullulanase and alpha-amylase, periplasmatic
   399 H2O + pullulan (n=1200 repeat units, alpha-1,4 and alph-1,6 bounds) -> 400 maltotriose  (periplasm)

Subsystem: Starch and sucrose metabolism